L-methionine biosynthesis via de novo pathway in Gordonia aichiensis NBRC 108223

Class: Amino-acid biosynthesis. Proteins placed by automatic annotation (unreviewed entries).

Sub-pathway: L-homocysteine from O-succinyl-L-homoserine
Step 1 of 1. Genes: metZ (GOACH_01_01460, L7KFV0)
  O-succinyl-L-homoserine + hydrogen sulfide = L-homocysteine + succinate [RHEA:27826]

Sub-pathway: L-homoserine from L-aspartate
Step 1 of 3: aspartate kinase (EC 2.7.2.4). Genes: ask (GOACH_04_00530, L7KI75)
  L-aspartate + ATP = 4-phospho-L-aspartate + ADP [RHEA:23776]
Step 2 of 3: aspartate-semialdehyde dehydrogenase (EC 1.2.1.11). Genes: asd (GOACH_04_00540, L7KIX0)
  L-aspartate 4-semialdehyde + phosphate + NADP(+) = 4-phospho-L-aspartate + NADPH + H(+) [RHEA:24284]
Step 3 of 3: homoserine dehydrogenase (EC 1.1.1.3). Genes: hom (GOACH_32_00350, L7KSD4)
  L-homoserine + NAD(+) = L-aspartate 4-semialdehyde + NADH + H(+) [RHEA:15757]
  L-homoserine + NADP(+) = L-aspartate 4-semialdehyde + NADPH + H(+) [RHEA:15761]

Sub-pathway: L-methionine from L-homocysteine (MetE route)
Step 1 of 1: 5-methyltetrahydropteroyltriglutamate--homocysteine S-methyltransferase (EC 2.1.1.14). Genes: metE (GOACH_06_00810, L7KJ08)
  5-methyltetrahydropteroyltri-L-glutamate + L-homocysteine = tetrahydropteroyltri-L-glutamate + L-methionine [RHEA:21196]

Sub-pathway: L-methionine from L-homocysteine (MetH route)
Step 1 of 1: methionine synthase (EC 2.1.1.13). Genes: metH (GOACH_05_02970, L7KL45)
  (6S)-5-methyl-5,6,7,8-tetrahydrofolate + L-homocysteine = (6S)-5,6,7,8-tetrahydrofolate + L-methionine [RHEA:11172]

Sub-pathway: O-acetyl-L-homoserine from L-homoserine
Step 1 of 1: homoserine O-acetyltransferase (EC 2.3.1.31). Genes: metX (GOACH_06_01460, L7KJ62)
  L-homoserine + acetyl-CoA = O-acetyl-L-homoserine + CoA [RHEA:13701]
